FAD biosynthesis in Metapseudomonas lalkuanensis

Class: Cofactor biosynthesis. Proteins placed by automatic annotation (unreviewed entries).

Sub-pathway: FAD from FMN
Step 1 of 1: FAD synthase (EC 2.7.7.2); riboflavin kinase (EC 2.7.1.26). Genes: ribF (FXN65_04255, A0A5J6QFH2)
  FMN + ATP + H(+) = FAD + diphosphate [RHEA:17237]
  riboflavin + ATP = FMN + ADP + H(+) [RHEA:14357]
